A KEGG organism pathway
Organism: Chlorobaculum tepidum (Prokaryotes > Bacteria > Chlorobiota > Chlorobaculum)
Genes are placed on KEGG's reference pathway by orthology. The organism may not use every step.

Reactions:
Succinate + Quinone => Fumarate + Hydroquinone. Quinone + Succinate <=> Hydroquinone + Fumarate (R02164, EC 1.3.5.1). Catalysed by succinate dehydrogenase flavoprotein subunit: sdhA (CT2267), CT2042; succinate dehydrogenase iron-sulfur subunit: sdhB (CT2266), CT2041; succinate dehydrogenase cytochrome b subunit: CT2268, CT2040.
Ubiquinone + NADH + H+ => Ubiquinol + NAD+. Ubiquinone + NADH + H+ + 4 H+ <=> Ubiquinol + NAD+ + 4 H+ (R11945, EC 7.1.1.2). Catalysed by NADH-quinone oxidoreductase subunit A: ndhC (CT0766); NADH-quinone oxidoreductase subunit B: ndhH (CT0767); NADH-quinone oxidoreductase subunit C: ndhJ (CT0768); NADH-quinone oxidoreductase subunit D: ndhK (CT0769); NADH-quinone oxidoreductase subunit H: ndhA (CT0770); NADH-quinone oxidoreductase subunit I: ndhI (CT0771); NADH-quinone oxidoreductase subunit J: ndhG (CT0772); NADH-quinone oxidoreductase subunit K: ndhE (CT0773); NADH-quinone oxidoreductase subunit L: ndhF (CT0774); NADH-quinone oxidoreductase subunit M: ndhD (CT0775); NADH-quinone oxidoreductase subunit N: ndhB (CT0776).

Other genes on the map:
ndh (CT0369): NADH dehydrogenase [K03885; EC 1.6.5.9]
cydA (CT1818): cytochrome d ubiquinol oxidase, subunit I [K00425; EC 7.1.1.7]
cydB (CT1819): cytochrome d ubiquinol oxidase, subunit II [K00426; EC 7.1.1.7]
atpA (CT2033): ATP synthase F0F1 subunit alpha [K02111; EC 7.1.2.2, 7.2.2.1]
atpD-2 (CT2234): ATP synthase F0F1 subunit beta [K02112; EC 7.1.2.2, 7.2.2.1]
atpD-1 (CT1033): ATP synthase F0F1 subunit beta [K02112; EC 7.1.2.2, 7.2.2.1]
atpG (CT2032): ATP synthase F0F1 subunit gamma [K02115]
atpH (CT0018): ATP synthase F0F1 subunit delta [K02113]
atpC-2 (CT2235): ATP synthase F1 subunit epsilon [K02114]
atpC-1 (CT1032): ATP synthase F0F1 subunit epsilon [K02114]
atpB-2 (CT0021): ATP synthase F0F1 subunit A [K02108]
atpB-1 (CT1029): ATP synthase F0F1 subunit A [K02108]
atpF (CT0019): ATP synthase F0F1 subunit B [K02109]
atpE (CT0020): ATP synthase F0 subunit C [K02110]
ppa (CT0823): inorganic pyrophosphatase [K01507; EC 3.6.1.1]
ppk-1 (CT0887): polyphosphate kinase [K00937; EC 2.7.4.1]
ppk-2 (CT1049): polyphosphate kinase [K00937; EC 2.7.4.1]

Name of this pathway: Oxidative phosphorylation - Chlorobaculum tepidum
KEGG pathway cte00190
Class: Metabolism > Energy metabolism

Modules complete in this genome:
F-type ATPase, prokaryotes and chloroplasts (M00157)
